ecModel_batch_improved (Yeast-Species-GEMs, ec_Kluyveromyces_lactis_GEM): Sphingolipid metabolism
Organism: Kluyveromyces lactis
81 reactions and 10 genes.

- H2O + mannosylinositol phosphorylceramide A (C24) -> ceramide-1 (C24) + mannose-1D-myo-inositol 1-phosphate in the endoplasmic reticulum. IPS phospholipase C (EC 3.1.4.-), encoded by Q6CUV1_KLULA.
- ceramide-1 (C24) + H+ + NADPH + oxygen -> ceramide-2 (C24) + H2O + NADP(+) in the endoplasmic reticulum. ceramide-1 hydroxylase (24C) (EC 1.-.-.-), encoded by Q6CTS6_KLULA.
- ceramide-2 (C24) -> lignoceric acid + phytosphingosine in the endoplasmic reticulum. dihydroceramidase (EC 3.5.1.-), encoded by Q6CM07_KLULA.
- lignoceric acid + sphinganine -> ceramide-1 (C24) in the endoplasmic reticulum. dihydroceramidase (EC 3.5.1.-), encoded by Q6CM07_KLULA.
- ceramide-1 (C24) -> lignoceric acid + sphinganine in the endoplasmic reticulum. dihydroceramidase (reversible) (EC 3.5.1.-), encoded by Q6CM07_KLULA.
- lignoceric acid + phytosphingosine -> ceramide-2 (C24) in the endoplasmic reticulum. phytoceramidase (EC 3.5.1.-), encoded by Q6CM07_KLULA.
- sphinganine + tetracosanoyl-CoA -> ceramide-1 (C24) + CoA + H+ in the endoplasmic reticulum. ceramide-1 synthase (24C) (EC 2.3.1.24), encoded by KLLA0_B13497g [Q6CVA7_KLULA] and LIP1 [LIP1_KLULA].
- hexacosanoyl-CoA + sphinganine -> ceramide-1 (C26) + CoA + H+ in the endoplasmic reticulum. ceramide-1 synthase (26C) (EC 2.3.1.24), encoded by KLLA0_B13497g [Q6CVA7_KLULA] and LIP1 [LIP1_KLULA].
- ceramide-1 (C26) + H+ + NADPH + oxygen -> ceramide-2 (C26) + H2O + NADP(+) in the endoplasmic reticulum. ceramide-1 hydroxylase (26C) (EC 1.-.-.-), encoded by Q6CTS6_KLULA.
- ceramide-2 (C26) -> cerotic acid + phytosphingosine in the endoplasmic reticulum. dihydroceramidase (EC 3.5.1.-), encoded by Q6CM07_KLULA.
- cerotic acid + sphinganine -> ceramide-1 (C26) in the endoplasmic reticulum. dihydroceramidase (EC 3.5.1.-), encoded by Q6CM07_KLULA.
- ceramide-1 (C26) -> cerotic acid + sphinganine in the endoplasmic reticulum. dihydroceramidase (reversible) (EC 3.5.1.-), encoded by Q6CM07_KLULA.
- H+ + NADPH + oxygen + sphinganine -> H2O + NADP(+) + phytosphingosine in the endoplasmic reticulum. phytosphingosine synthesis (EC 1.-.-.-), encoded by Q6CTS6_KLULA.
- phytosphingosine + tetracosanoyl-CoA -> ceramide-2 (C24) + CoA + H+ in the endoplasmic reticulum. ceramide-2 synthase (24C) (EC 2.3.1.24), encoded by KLLA0_B13497g [Q6CVA7_KLULA] and LIP1 [LIP1_KLULA].
- hexacosanoyl-CoA + phytosphingosine -> ceramide-2 (C26) + CoA + H+ in the endoplasmic reticulum. ceramide-2 synthase (26C) (EC 2.3.1.24), encoded by KLLA0_B13497g [Q6CVA7_KLULA] and LIP1 [LIP1_KLULA].
- ATP + phytosphingosine -> ADP + H+ + phytosphingosine 1-phosphate in the endoplasmic reticulum. sphingolipid long chain base kinase (phytosphingosine) (EC 2.7.1.91), encoded by KLLA0_F20504g [Q6CJ88_KLULA].
- phytosphingosine 1-phosphate -> 2-hydroxyhexadecanal + O-phosphoethanolamine in the endoplasmic reticulum. Phytosphingosine phosphate lyase (EC 4.1.2.27), encoded by Q6CTS1_KLULA.
- H2O + phytosphingosine 1-phosphate -> phosphate + phytosphingosine in the endoplasmic reticulum. sphingoid base-phosphate phosphatase (phytosphingosine 1-phosphate) (EC 3.1.3.-), encoded by Kluyveromyces_lactis@Seq_4403.
- ATP + sphinganine -> ADP + H+ + sphinganine 1-phosphate in the endoplasmic reticulum. sphingolipid long chain base kinase (sphinganine) (EC 2.7.1.91), encoded by KLLA0_F20504g [Q6CJ88_KLULA].
- sphinganine 1-phosphate -> hexadecanal + O-phosphoethanolamine in the endoplasmic reticulum. sphinganine phosphate lyase (EC 4.1.2.27), encoded by Q6CTS1_KLULA.
- H2O + sphinganine 1-phosphate -> phosphate + sphinganine in the endoplasmic reticulum. sphingoid base-phosphate phosphatase (sphinganine 1-phosphatase) (EC 3.1.3.-), encoded by Kluyveromyces_lactis@Seq_4403.
- H2O + mannosylinositol phosphorylceramide A (C26) -> ceramide-1 (C26) + mannose-1D-myo-inositol 1-phosphate in the endoplasmic reticulum. IPS phospholipase C (EC 3.1.4.-), encoded by Q6CUV1_KLULA.
- H2O + mannosylinositol phosphorylceramide B' (C24) -> ceramide-2' (C24) + mannose-1D-myo-inositol 1-phosphate in the endoplasmic reticulum. IPS phospholipase C (EC 3.1.4.-), encoded by Q6CUV1_KLULA.
- H2O + mannosylinositol phosphorylceramide B' (C26) -> ceramide-2' (C26) + mannose-1D-myo-inositol 1-phosphate in the endoplasmic reticulum. IPS phospholipase C (EC 3.1.4.-), encoded by Q6CUV1_KLULA.
- H2O + mannosylinositol phosphorylceramide B (C24) -> ceramide-2 (C24) + mannose-1D-myo-inositol 1-phosphate in the endoplasmic reticulum. IPS phospholipase C (EC 3.1.4.-), encoded by Q6CUV1_KLULA.
- H2O + mannosylinositol phosphorylceramide B (C26) -> ceramide-2 (C26) + mannose-1D-myo-inositol 1-phosphate in the endoplasmic reticulum. IPS phospholipase C (EC 3.1.4.-), encoded by Q6CUV1_KLULA.
- H2O + mannosylinositol phosphorylceramide C (C24) -> ceramide-3 (C24) + mannose-1D-myo-inositol 1-phosphate in the endoplasmic reticulum. IPS phospholipase C (EC 3.1.4.-), encoded by Q6CUV1_KLULA.
- H2O + mannosylinositol phosphorylceramide C (C26) -> ceramide-3 (C26) + mannose-1D-myo-inositol 1-phosphate in the endoplasmic reticulum. IPS phospholipase C (EC 3.1.4.-), encoded by Q6CUV1_KLULA.
- H2O + mannosylinositol phosphorylceramide D (C24) -> ceramide-4 (C24) + mannose-1D-myo-inositol 1-phosphate in the endoplasmic reticulum. IPS phospholipase C (EC 3.1.4.-), encoded by Q6CUV1_KLULA.
- H2O + mannosylinositol phosphorylceramide D (C26) -> ceramide-4 (C26) + mannose-1D-myo-inositol 1-phosphate in the endoplasmic reticulum. IPS phospholipase C (EC 3.1.4.-), encoded by Q6CUV1_KLULA.
- H2O + inositol phosphomannosylinositol phosphoceramide A (C24) -> ceramide-1 (C24) + mannose-(1D-myo-inositol 1-phosphate)2 in the endoplasmic reticulum. IPS phospholipase C (EC 3.1.4.-), encoded by Q6CUV1_KLULA.
- H2O + inositol phosphomannosylinositol phosphoceramide A (C26) -> ceramide-1 (C26) + mannose-(1D-myo-inositol 1-phosphate)2 in the endoplasmic reticulum. IPS phospholipase C (EC 3.1.4.-), encoded by Q6CUV1_KLULA.
- H2O + inositol phosphomannosylinositol phosphoceramide B' (C24) -> ceramide-2' (C24) + mannose-(1D-myo-inositol 1-phosphate)2 in the endoplasmic reticulum. IPS phospholipase C (EC 3.1.4.-), encoded by Q6CUV1_KLULA.
- H2O + inositol phosphomannosylinositol phosphoceramide B' (C26) -> ceramide-2' (C26) + mannose-(1D-myo-inositol 1-phosphate)2 in the endoplasmic reticulum. IPS phospholipase C (EC 3.1.4.-), encoded by Q6CUV1_KLULA.
- H2O + inositol phosphomannosylinositol phosphoceramide B (C24) -> ceramide-2 (C24) + mannose-(1D-myo-inositol 1-phosphate)2 in the endoplasmic reticulum. IPS phospholipase C (EC 3.1.4.-), encoded by Q6CUV1_KLULA.
- H2O + inositol phosphomannosylinositol phosphoceramide B (C26) -> ceramide-2 (C26) + mannose-(1D-myo-inositol 1-phosphate)2 in the endoplasmic reticulum. IPS phospholipase C (EC 3.1.4.-), encoded by Q6CUV1_KLULA.
- H2O + inositol phosphomannosylinositol phosphoceramide C (C24) -> ceramide-3 (C24) + mannose-(1D-myo-inositol 1-phosphate)2 in the endoplasmic reticulum. IPS phospholipase C (EC 3.1.4.-), encoded by Q6CUV1_KLULA.
- H2O + inositol phosphomannosylinositol phosphoceramide C (C26) -> ceramide-3 (C26) + mannose-(1D-myo-inositol 1-phosphate)2 in the endoplasmic reticulum. IPS phospholipase C (EC 3.1.4.-), encoded by Q6CUV1_KLULA.
- H2O + inositol phosphomannosylinositol phosphoceramide D (C24) -> ceramide-4 (C24) + mannose-(1D-myo-inositol 1-phosphate)2 in the endoplasmic reticulum. IPS phospholipase C (EC 3.1.4.-), encoded by Q6CUV1_KLULA.
- H2O + inositol phosphomannosylinositol phosphoceramide D (C26) -> ceramide-4 (C26) + mannose-(1D-myo-inositol 1-phosphate)2 in the endoplasmic reticulum. IPS phospholipase C (EC 3.1.4.-), encoded by Q6CUV1_KLULA.
- H2O + inositol-P-ceramide A (C24) -> 1D-myo-inositol 3-phosphate + ceramide-1 (C24) in the mitochondrion. IPS phospholipase C (EC 3.1.4.-), encoded by Q6CUV1_KLULA.
- H2O + inositol-P-ceramide A (C26) -> 1D-myo-inositol 3-phosphate + ceramide-1 (C26) in the mitochondrion. IPS phospholipase C (EC 3.1.4.-), encoded by Q6CUV1_KLULA.
- H2O + inositol-P-ceramide B' (C24) -> 1D-myo-inositol 3-phosphate + ceramide-2' (C24) in the mitochondrion. IPS phospholipase C (EC 3.1.4.-), encoded by Q6CUV1_KLULA.
- H2O + inositol-P-ceramide B' (C26) -> 1D-myo-inositol 3-phosphate + ceramide-2' (C26) in the mitochondrion. IPS phospholipase C (EC 3.1.4.-), encoded by Q6CUV1_KLULA.
- H2O + inositol-P-ceramide B (C24) -> 1D-myo-inositol 3-phosphate + ceramide-2 (C24) in the mitochondrion. IPS phospholipase C (EC 3.1.4.-), encoded by Q6CUV1_KLULA.
- H2O + inositol-P-ceramide B (C26) -> 1D-myo-inositol 3-phosphate + ceramide-2 (C26) in the mitochondrion. IPS phospholipase C (EC 3.1.4.-), encoded by Q6CUV1_KLULA.
- H2O + inositol-P-ceramide C (C24) -> 1D-myo-inositol 3-phosphate + ceramide-3 (C24) in the mitochondrion. IPS phospholipase C (EC 3.1.4.-), encoded by Q6CUV1_KLULA.
- H2O + inositol-P-ceramide C (C26) -> 1D-myo-inositol 3-phosphate + ceramide-3 (C26) in the mitochondrion. IPS phospholipase C (EC 3.1.4.-), encoded by Q6CUV1_KLULA.
- H2O + inositol-P-ceramide D (C24) -> 1D-myo-inositol 3-phosphate + ceramide-4 (C24) in the mitochondrion. IPS phospholipase C (EC 3.1.4.-), encoded by Q6CUV1_KLULA.
- H2O + inositol-P-ceramide D (C26) -> 1D-myo-inositol 3-phosphate + ceramide-4 (C26) in the mitochondrion. IPS phospholipase C (EC 3.1.4.-), encoded by Q6CUV1_KLULA.
- H2O + mannosylinositol phosphorylceramide A (C24) -> ceramide-1 (C24) + mannose-1D-myo-inositol 1-phosphate in the mitochondrion. IPS phospholipase C (EC 3.1.4.-), encoded by Q6CUV1_KLULA.
- H2O + mannosylinositol phosphorylceramide A (C26) -> ceramide-1 (C26) + mannose-1D-myo-inositol 1-phosphate in the mitochondrion. IPS phospholipase C (EC 3.1.4.-), encoded by Q6CUV1_KLULA.
- H2O + mannosylinositol phosphorylceramide B' (C24) -> ceramide-2' (C24) + mannose-1D-myo-inositol 1-phosphate in the mitochondrion. IPS phospholipase C (EC 3.1.4.-), encoded by Q6CUV1_KLULA.
- H2O + mannosylinositol phosphorylceramide B' (C26) -> ceramide-2' (C26) + mannose-1D-myo-inositol 1-phosphate in the mitochondrion. IPS phospholipase C (EC 3.1.4.-), encoded by Q6CUV1_KLULA.
- H2O + mannosylinositol phosphorylceramide B (C24) -> ceramide-2 (C24) + mannose-1D-myo-inositol 1-phosphate in the mitochondrion. IPS phospholipase C (EC 3.1.4.-), encoded by Q6CUV1_KLULA.
- H2O + mannosylinositol phosphorylceramide B (C26) -> ceramide-2 (C26) + mannose-1D-myo-inositol 1-phosphate in the mitochondrion. IPS phospholipase C (EC 3.1.4.-), encoded by Q6CUV1_KLULA.
- H2O + mannosylinositol phosphorylceramide C (C24) -> ceramide-3 (C24) + mannose-1D-myo-inositol 1-phosphate in the mitochondrion. IPS phospholipase C (EC 3.1.4.-), encoded by Q6CUV1_KLULA.
- H2O + mannosylinositol phosphorylceramide C (C26) -> ceramide-3 (C26) + mannose-1D-myo-inositol 1-phosphate in the mitochondrion. IPS phospholipase C (EC 3.1.4.-), encoded by Q6CUV1_KLULA.
- H2O + mannosylinositol phosphorylceramide D (C24) -> ceramide-4 (C24) + mannose-1D-myo-inositol 1-phosphate in the mitochondrion. IPS phospholipase C (EC 3.1.4.-), encoded by Q6CUV1_KLULA.
- H2O + mannosylinositol phosphorylceramide D (C26) -> ceramide-4 (C26) + mannose-1D-myo-inositol 1-phosphate in the mitochondrion. IPS phospholipase C (EC 3.1.4.-), encoded by Q6CUV1_KLULA.
- H2O + inositol phosphomannosylinositol phosphoceramide A (C24) -> ceramide-1 (C24) + mannose-(1D-myo-inositol 1-phosphate)2 in the mitochondrion. IPS phospholipase C (EC 3.1.4.-), encoded by Q6CUV1_KLULA.
- H2O + inositol phosphomannosylinositol phosphoceramide A (C26) -> ceramide-1 (C26) + mannose-(1D-myo-inositol 1-phosphate)2 in the mitochondrion. IPS phospholipase C (EC 3.1.4.-), encoded by Q6CUV1_KLULA.
- H2O + inositol phosphomannosylinositol phosphoceramide B' (C24) -> ceramide-2' (C24) + mannose-(1D-myo-inositol 1-phosphate)2 in the mitochondrion. IPS phospholipase C (EC 3.1.4.-), encoded by Q6CUV1_KLULA.
- H2O + inositol phosphomannosylinositol phosphoceramide B' (C26) -> ceramide-2' (C26) + mannose-(1D-myo-inositol 1-phosphate)2 in the mitochondrion. IPS phospholipase C (EC 3.1.4.-), encoded by Q6CUV1_KLULA.
- H2O + inositol phosphomannosylinositol phosphoceramide B (C24) -> ceramide-2 (C24) + mannose-(1D-myo-inositol 1-phosphate)2 in the mitochondrion. IPS phospholipase C (EC 3.1.4.-), encoded by Q6CUV1_KLULA.
- H2O + inositol phosphomannosylinositol phosphoceramide B (C26) -> ceramide-2 (C26) + mannose-(1D-myo-inositol 1-phosphate)2 in the mitochondrion. IPS phospholipase C (EC 3.1.4.-), encoded by Q6CUV1_KLULA.
- H2O + inositol phosphomannosylinositol phosphoceramide C (C24) -> ceramide-3 (C24) + mannose-(1D-myo-inositol 1-phosphate)2 in the mitochondrion. IPS phospholipase C (EC 3.1.4.-), encoded by Q6CUV1_KLULA.
- H2O + inositol phosphomannosylinositol phosphoceramide C (C26) -> ceramide-3 (C26) + mannose-(1D-myo-inositol 1-phosphate)2 in the mitochondrion. IPS phospholipase C (EC 3.1.4.-), encoded by Q6CUV1_KLULA.
- H2O + inositol phosphomannosylinositol phosphoceramide D (C24) -> ceramide-4 (C24) + mannose-(1D-myo-inositol 1-phosphate)2 in the mitochondrion. IPS phospholipase C (EC 3.1.4.-), encoded by Q6CUV1_KLULA.
- H2O + inositol phosphomannosylinositol phosphoceramide D (C26) -> ceramide-4 (C26) + mannose-(1D-myo-inositol 1-phosphate)2 in the mitochondrion. IPS phospholipase C (EC 3.1.4.-), encoded by Q6CUV1_KLULA.
- H2O + inositol-P-ceramide A (C24) -> 1D-myo-inositol 1-phosphate + ceramide-1 (C24) in the endoplasmic reticulum. IPS phospholipase C (EC 3.1.4.-), encoded by Q6CUV1_KLULA.
- H2O + inositol-P-ceramide A (C26) -> 1D-myo-inositol 1-phosphate + ceramide-1 (C26) in the endoplasmic reticulum. IPS phospholipase C (EC 3.1.4.-), encoded by Q6CUV1_KLULA.
- H2O + inositol-P-ceramide B' (C24) -> 1D-myo-inositol 1-phosphate + ceramide-2' (C24) in the endoplasmic reticulum. IPS phospholipase C (EC 3.1.4.-), encoded by Q6CUV1_KLULA.
- H2O + inositol-P-ceramide B' (C26) -> 1D-myo-inositol 1-phosphate + ceramide-2' (C26) in the endoplasmic reticulum. IPS phospholipase C (EC 3.1.4.-), encoded by Q6CUV1_KLULA.
- H2O + inositol-P-ceramide B (C24) -> 1D-myo-inositol 1-phosphate + ceramide-2 (C24) in the endoplasmic reticulum. IPS phospholipase C (EC 3.1.4.-), encoded by Q6CUV1_KLULA.
- H2O + inositol-P-ceramide B (C26) -> 1D-myo-inositol 1-phosphate + ceramide-2 (C26) in the endoplasmic reticulum. IPS phospholipase C (EC 3.1.4.-), encoded by Q6CUV1_KLULA.
- H2O + inositol-P-ceramide C (C24) -> 1D-myo-inositol 1-phosphate + ceramide-3 (C24) in the endoplasmic reticulum. IPS phospholipase C (EC 3.1.4.-), encoded by Q6CUV1_KLULA.
- H2O + inositol-P-ceramide C (C26) -> 1D-myo-inositol 1-phosphate + ceramide-3 (C26) in the endoplasmic reticulum. IPS phospholipase C (EC 3.1.4.-), encoded by Q6CUV1_KLULA.
- H2O + inositol-P-ceramide D (C24) -> 1D-myo-inositol 1-phosphate + ceramide-4 (C24) in the endoplasmic reticulum. IPS phospholipase C (EC 3.1.4.-), encoded by Q6CUV1_KLULA.
- H2O + inositol-P-ceramide D (C26) -> 1D-myo-inositol 1-phosphate + ceramide-4 (C26) in the endoplasmic reticulum. IPS phospholipase C (EC 3.1.4.-), encoded by Q6CUV1_KLULA.
- L-serine [endoplasmic reticulum] + palmitoyl-CoA [endoplasmic reticulum] + 0.0040433 prot_P48241 [cytoplasm] + 0.0040433 prot_Q6CXA4 [cytoplasm] -> 3-ketosphinganine [endoplasmic reticulum] + CO2 [endoplasmic reticulum] + CoA [endoplasmic reticulum]. serine palmitotransferase (No1), encoded by LCB2 [LCB2_KLULA] and Q6CXA4_KLULA.

Genes: Q6CTS6_KLULA, KLLA0_B13497g, LIP1, Q6CM07_KLULA, Q6CUV1_KLULA, Q6CTS1_KLULA, Kluyveromyces_lactis@Seq_4403, KLLA0_F20504g, LCB2, Q6CXA4_KLULA